Organism: Alcanivorax borkumensis SK2. Proteins placed by automatic annotation (unreviewed entries).

Member: pyruvate, water dikinase (EC 2.7.9.2). Genes: ppsA (ABO_1427, Q0VPM3)
  pyruvate + ATP + H2O = phosphoenolpyruvate + AMP + phosphate + 2 H(+) [RHEA:11364]
Member: phosphoenolpyruvate carboxykinase (ATP) (EC 4.1.1.49). Genes: pckA (ABO_0275, Q0VSX5)
  oxaloacetate + ATP = phosphoenolpyruvate + ADP + CO2 [RHEA:18617]

Pathway: gluconeogenesis (carbohydrate biosynthesis) in Alcanivorax borkumensis SK2.
